Organism: Methanothermus fervidus DSM 2088. Proteins placed by automatic annotation (unreviewed entries).

Member: S-methyl-5'-thioinosine phosphorylase (EC 2.4.2.44). Genes: Mfer_0491 (E3GYA9)
  S-methyl-5'-thioinosine + phosphate = 5-(methylsulfanyl)-alpha-D-ribose 1-phosphate + hypoxanthine [RHEA:30643]

Pathway: purine nucleoside salvage (purine metabolism) in Methanothermus fervidus DSM 2088.
